# Predicted complex PCDHGC4-SLITRK6
Organism: Homo sapiens
Complex Portal accession: CPX-14900

Components:
- SLITRK6 (SLIT and NTRK-like protein 6, UniProt Q9H5Y7)
- PCDHGC4 (Protocadherin gamma-C4, UniProt Q9Y5F7)

hu.MAP: huMAP3_11670.1
Evidence: machine learning method evidence used in automatic assertion (ECO:0008004)